# Phytohormone action > cytokinin > biosynthesis > adenylate isopentenyltransferase

Organism: Cardamine hirsuta
Source: MapMan bin assignment (PLAZA 5.0)

Genes assigned to this bin (5):
CARHR094560 CARHR193950 CARHR099580 CARHR173420 CARHR061240

Identifier: 11.4.1.1
Parent bin: Phytohormone action > cytokinin > biosynthesis
